One subsystem of Gut microbiome atlas model msp_1880, a genome-scale metabolic model of unclassified Phascolarctobacterium (metagenomic species pangenome msp_1880): 8 reactions.
The model file names no subsystems; reactions are grouped by the subsystem or pathway that their identifiers have in BiGG, VMH, KEGG or MetaCyc, so a group may be only a fragment of its pathway.

- ATP + Ala-Ala + UDP-N-acetylmuramoyl-L-alanyl-D-glutamyl-L-lysine → ADP + Phosphate + H+ + UDP-N-acetylmuramoyl-L-alanyl-D-glutamyl-L-lysyl-D-alanyl-D-alanine in the cytosol. UDP-N-acetylmuramoyl-L-alanyl-D-glutamyl-L-lysine:alanyl-D-alanine (EC 6.3.2.10), no gene assigned.
- ATP + Ala-Ala + UDP-N-acetylmuramoyl-L-alanyl-gamma-D-glutamyl-L-lysine → ADP + Phosphate + H+ + UDPMurAc(oyl-L-Ala-D-gamma-Glu-L-Lys-D-Ala-D-Ala) in the cytosol. UDP-N-acetylmuramoyl-L-alanyl-D-glutamyl-L-lysine:alanyl-D-alanine (EC 6.3.2.10), no gene assigned.
- Undecaprenylphosphate + UDPMurAc(oyl-L-Ala-D-gamma-Glu-L-Lys-D-Ala-D-Ala) ⇌ UMP + MurAc(oyl-L-Ala-D-gamma-Glu-L-Lys-D-Ala-D-Ala)-diphospho- undecaprenol in the cytosol. UDPMurAc(oyl-L-Ala-D-gamma-Glu-L-Lys-D-Ala-D-Ala):undecaprenyl- (EC 2.7.8.13), no gene assigned.
- Undecaprenylphosphate + UDP-N-acetylmuramoyl-L-alanyl-D-glutamyl-6-carboxy-L-lysyl-D-alanyl- D-alanine ⇌ UMP + Undecaprenyl-diphospho-N-acetylmuramoyl-L-alanyl-D-glutamyl-meso-2-6-diaminopimeloyl-D-alanyl-D-alanine in the cytosol. UDPMurAc(oyl-L-Ala-D-gamma-Glu-L-Lys-D-Ala-D-Ala):undecaprenyl- (EC 2.7.8.13), no gene assigned.
- UDP-N-acetylglucosamine + Undecaprenyl-diphospho-N-acetylmuramoyl-L-alanyl-D-glutamyl-meso-2-6-diaminopimeloyl-D-alanyl-D-alanine ⇌ UDP + Undecaprenyl-diphospho-N-acetylmuramoyl--N-acetylglucosamine-L-ala-D-glu-meso-2-6-diaminopimeloyl-D-ala-D-ala in the cytosol. UDP-N-acetylglucosamine-N-acetylmuramyl-(pentapeptide)pyrophosphoryl-undecaprenol N-acetylglucosamine transferase (EC 2.4.1.227), no gene assigned.
- UDP-N-acetylglucosamine + MurAc(oyl-L-Ala-D-gamma-Glu-L-Lys-D-Ala-D-Ala)-diphospho- undecaprenol ⇌ UDP + Undecaprenyl-diphospho-N-acetylmuramoyl-(N-acetylglucosamine)-L-alanyl-gamma-D-glutamyl-L-lysyl-D-alanyl-D-alanine in the cytosol. UDP-N-acetylglucosamine-N-acetylmuramyl-(pentapeptide)pyrophosphoryl-undecaprenol N-acetylglucosamine transferase (EC 2.4.1.227), no gene assigned.
- ATP + NH3 + Undecaprenyl-diphospho-N-acetylmuramoyl-(N-acetylglucosamine)-L-alanyl-gamma-D-glutamyl-L-lysyl-D-alanyl-D-alanine → ADP + Phosphate + H+ + Undecaprenyl-diphospho-N-acetylmuramoyl-(N-acetylglucosamine)-L-alanyl-D-isoglutaminyl-L-lysyl-D-alanyl-D-alanine in the cytosol. Undecaprenyl-diphospho-N-acetylmuramoyl-(N-acetylglucosamine)- (EC 6.3.1.2), no gene assigned.
- H2O + Bactoprenyl diphosphate → Phosphate + H+ + Undecaprenylphosphate in the cytosol. Undecaprenyl-diphosphate phosphohydrolase (EC 3.6.1.27), no gene assigned.

Subsystem: Peptidoglycan biosynthesis